A KEGG organism pathway
Organism: Colias croceus (clouded yellow) (Eukaryotes > Animals > Insects > Lepidoptera)
The steps and any description are KEGG's general ones. This genome's genes are matched to them by orthology.

Reactions:
* Succinate + Quinone => Fumarate + Hydroquinone. Quinone + Succinate <=> Hydroquinone + Fumarate (R02164, EC 1.3.5.1). Catalysed by succinate dehydrogenase (ubiquinone) flavoprotein subunit: SdhA (123697892), 123705582; succinate dehydrogenase (ubiquinone) iron-sulfur subunit: 123701158, SdhB (123702852); succinate dehydrogenase (ubiquinone) cytochrome b560 subunit: 123696649; succinate dehydrogenase (ubiquinone) membrane anchor subunit: SdhD (123699658).
* Ubiquinone + NADH + H+ => Ubiquinol + NAD+. Ubiquinone + NADH + H+ + 4 H+ <=> Ubiquinol + NAD+ + 4 H+ (R11945, EC 7.1.1.2). Catalysed by NADH dehydrogenase (ubiquinone) Fe-S protein 1: 123695309, ND-75 (123698099); NADH dehydrogenase (ubiquinone) Fe-S protein 2: 123690752, ND-49 (123704478); NADH dehydrogenase (ubiquinone) Fe-S protein 3: 123691659, ND-30 (123699372); NADH dehydrogenase (ubiquinone) Fe-S protein 7: 123696460, 123699645; NADH dehydrogenase (ubiquinone) Fe-S protein 8: Ndufs8 (123695418), 123705391; NADH dehydrogenase (ubiquinone) flavoprotein 1: ND-51 (123705911); NADH dehydrogenase (ubiquinone) flavoprotein 2: ND-24 (123694240), 123696066.
* Ubiquinone + Succinate <=> Ubiquinol + Fumarate (R13223, EC 1.3.5.1). Catalysed by succinate dehydrogenase (ubiquinone) flavoprotein subunit: SdhA, 123705582; succinate dehydrogenase (ubiquinone) iron-sulfur subunit: 123701158, SdhB.

Other genes on the map:
* ND-18 (123699285): NADH dehydrogenase [ubiquinone] iron-sulfur protein 4, mitochondrial [K03937]
* 123699234: NADH dehydrogenase [ubiquinone] iron-sulfur protein 5-like [K03938]
* 123699344: NADH dehydrogenase [ubiquinone] iron-sulfur protein 5-like [K03938]
* ND-13A (123706368): NADH dehydrogenase [ubiquinone] iron-sulfur protein 6, mitochondrial [K03939]
* ND-MWFE (123692750): uncharacterized protein LOC123692750 [K03945]
* ND-B8 (123703525): NADH dehydrogenase [ubiquinone] 1 alpha subcomplex subunit 2 [K03946]
* ND-MLRQ (123694809): cytochrome c oxidase subunit NDUFA4 [K03948]
* ND-13B (123691021): NADH dehydrogenase [ubiquinone] 1 alpha subcomplex subunit 5 [K03949]
* 123696140: NADH dehydrogenase [ubiquinone] 1 alpha subcomplex subunit 6-like [K03950]
* 123696419: NADH dehydrogenase [ubiquinone] 1 alpha subcomplex subunit 6-like [K03950]
* 123698466: uncharacterized protein LOC123698466 [K03951]
* 123700210: NADH dehydrogenase [ubiquinone] 1 alpha subcomplex subunit 7-like [K03951]
* 123699835: NADH dehydrogenase [ubiquinone] 1 alpha subcomplex subunit 8-like [K03952]
* ND-19 (123704151): NADH dehydrogenase [ubiquinone] 1 alpha subcomplex subunit 8 [K03952]
* ND-39 (123691970): NADH dehydrogenase [ubiquinone] 1 alpha subcomplex subunit 9, mitochondrial [K03953]
* ND-42 (123701800): NADH dehydrogenase [ubiquinone] 1 alpha subcomplex subunit 10, mitochondrial [K03954]
* ND-ACP (123696379): acyl carrier protein, mitochondrial isoform X1 [K03955]
* ND-B14.7 (123699254): NADH dehydrogenase [ubiquinone] 1 alpha subcomplex subunit 11 [K03956]
* ND-B17.2 (123704218): probable NADH dehydrogenase [ubiquinone] 1 alpha subcomplex subunit 12 [K11352]
* 123705366: probable NADH dehydrogenase [ubiquinone] 1 alpha subcomplex subunit 12 [K11352]
* ND-B16.6 (123698655): NADH dehydrogenase [ubiquinone] 1 alpha subcomplex subunit 13 [K11353]
* ND-MNLL (123705508): uncharacterized protein LOC123705508 [K03957]
* 123693294: NADH dehydrogenase [ubiquinone] 1 beta subcomplex subunit 2, mitochondrial-like [K03958]
* ND-B12 (123701880): NADH dehydrogenase [ubiquinone] 1 beta subcomplex subunit 3 [K03959]
* ND-B15 (123696748): uncharacterized protein LOC123696748 [K03960]
* ND-SGDH (123698130): NADH dehydrogenase [ubiquinone] 1 beta subcomplex subunit 5, mitochondrial [K03961]
* ND-B17 (123696245): NADH dehydrogenase [ubiquinone] 1 beta subcomplex subunit 6-like [K03962]
* 123698635: uncharacterized protein LOC123698635 [K03962]
* ND-B18 (123692403): NADH dehydrogenase [ubiquinone] 1 beta subcomplex subunit 7-like [K03963]
* 123704939: NADH dehydrogenase [ubiquinone] 1 beta subcomplex subunit 7-like [K03963]
* ND-ASHI (123704267): NADH dehydrogenase [ubiquinone] 1 beta subcomplex subunit 8, mitochondrial [K03964]
* ND-B22 (123700151): NADH dehydrogenase [ubiquinone] 1 beta subcomplex subunit 9 [K03965]
* 123701845: NADH dehydrogenase [ubiquinone] 1 beta subcomplex subunit 9-like [K03965]
* ND-PDSW (123695776): NADH dehydrogenase [ubiquinone] 1 beta subcomplex subunit 10 [K03966]
* NP15.6 (123691085): NADH dehydrogenase [ubiquinone] 1 beta subcomplex subunit 11, mitochondrial [K11351]
* ND-B14.5B (123693980): NADH dehydrogenase [ubiquinone] 1 subunit C2 [K03968]
* 123694246: cytochrome b-c1 complex subunit Rieske, mitochondrial-like [K00411; EC 7.1.1.8]
* 123706319: cytochrome b-c1 complex subunit Rieske, mitochondrial-like [K00411; EC 7.1.1.8]
* Cyt-c1 (123694694): cytochrome c1, heme protein, mitochondrial [K00413]
* UQCR-C2 (123694298): cytochrome b-c1 complex subunit 2, mitochondrial [K00415]
* 123700495: cytochrome b-c1 complex subunit 6, mitochondrial-like [K00416]
* 123697343: cytochrome b-c1 complex subunit 7-like [K00417]
* Uccr (123701528): cytochrome b-c1 complex subunit 7-like [K00417]
* UQCR-Q (123692075): cytochrome b-c1 complex subunit 8 [K00418]
* ox (123700257): cytochrome b-c1 complex subunit 9 [K00419]
* Uqcr11 (123693117): uncharacterized protein LOC123693117 [K00420]
* Cox10 (123691037): protoheme IX farnesyltransferase, mitochondrial [K02257; EC 2.5.1.141]
* 123701811: cytochrome c oxidase subunit 4 isoform 1, mitochondrial-like [K02263]
* COX5A (123695738): cytochrome c oxidase subunit 5A, mitochondrial [K02264]
* 123700981: cytochrome c oxidase subunit 5B, mitochondrial-like [K02265]
* 123701858: cytochrome c oxidase subunit 5B, mitochondrial-like [K02265]
* 123696362: cytochrome c oxidase subunit 6A1, mitochondrial-like [K02266]
* COX6B (123694421): cytochrome c oxidase subunit 6b-2 [K02267]
* 123694489: cytochrome c oxidase subunit 6B1-like [K02267]
* 123701720: cytochrome c oxidase subunit 6C-like [K02268]
* 123694011: cytochrome c oxidase subunit 7A, mitochondrial-like [K02270]
* 123703993: cytochrome c oxidase subunit 7C, mitochondrial-like [K02272]
* Cox11 (123694622): cytochrome c oxidase assembly protein COX11, mitochondrial [K02258]
* 123697079: cytochrome c oxidase assembly protein COX15 homolog [K02259; EC 1.17.99.9]
* 123698077: cytochrome c [K08738]
* blw (123699111): ATP synthase subunit alpha, mitochondrial [K02132]
* 123693065: ATP synthase subunit beta, mitochondrial-like [K02133; EC 7.1.2.2]
* Atpsyn-beta (123693231): ATP synthase subunit beta, mitochondrial [K02133; EC 7.1.2.2]
* 123705230: ATP synthase subunit beta, mitochondrial-like [K02133; EC 7.1.2.2]
* ATPsyngamma (123703261): ATP synthase subunit gamma, mitochondrial [K02136]
* 123705387: ATP synthase subunit gamma, mitochondrial-like [K02136]
* ATPsyndelta (123693823): ATP synthase subunit delta, mitochondrial [K02134]
* sun (123692768): protein stunted-like isoform X1 [K02135]
* 123695356: ATP synthase subunit O, mitochondrial-like [K02137]
* ATPsynO (123696709): ATP synthase subunit O, mitochondrial [K02137]
* ATPsynB (123700990): ATP synthase subunit b, mitochondrial [K02127]
* 123705312: ATP synthase subunit b, mitochondrial-like [K02127]
* ATPsynC (123694832): ATP synthase lipid-binding protein, mitochondrial [K02128]
* ATPsynD (123694323): ATP synthase subunit d, mitochondrial [K02138]
* 123699439: ATP synthase subunit d, mitochondrial-like isoform X1 [K02138]
* ATPsynE (123702165): ATP synthase subunit e, mitochondrial [K02129]
* ATPsynF (123695515): putative ATP synthase subunit f, mitochondrial [K02130]
* ATPsynG (123706275): ATP synthase subunit g, mitochondrial [K02140]
* ATPsynCF6 (123699524): ATP synthase-coupling factor 6, mitochondrial-like [K02131]
* 123697189: V-type proton ATPase catalytic subunit A [K02145; EC 7.1.2.2]
* Vha55 (123702955): V-type proton ATPase subunit B [K02147]
* Vha44 (123703117): V-type proton ATPase subunit C [K02148]
* 123697345: V-type proton ATPase subunit D isoform X1 [K02149]
* 123698522: V-type proton ATPase subunit D 1-like [K02149]
* Vha26 (123700854): V-type proton ATPase subunit E [K02150]
* Vha14-1 (123693280): V-type proton ATPase subunit F [K02151]
* Vha13 (123701809): V-type proton ATPase subunit G [K02152]
* VhaSFD (123697990): V-type proton ATPase subunit H isoform X1 [K02144]
* 123693022: V-type proton ATPase 116 kDa subunit a1-like [K02154]
* Vha100-2 (123693419): V-type proton ATPase 116 kDa subunit a1 [K02154]
* Vha100-1 (123693435): V-type proton ATPase 116 kDa subunit a1 isoform X1 [K02154]
* 123705098: V-type proton ATPase 116 kDa subunit a1-like [K02154]
* VATPc (123691779): V-type proton ATPase 16 kDa proteolipid subunit [K02155]
* VhaPPA1-1 (123692693): V-type proton ATPase 21 kDa proteolipid subunit [K03661]
* VhaAC39-1 (123705846): V-type proton ATPase subunit d [K02146]
* 123702139: V-type proton ATPase subunit e 2-like [K02153]
* Nurf-38 (123693457): inorganic pyrophosphatase isoform X1 [K11726; EC 3.6.1.1]

Name of this pathway: Oxidative phosphorylation - Colias croceus (clouded yellow)
KEGG pathway ccrc00190
Class: Metabolism > Energy metabolism

Modules complete in this genome:
* NADH dehydrogenase (ubiquinone) Fe-S protein/flavoprotein complex, mitochondria (M00143)
* Succinate dehydrogenase (ubiquinone) (M00148)
